Organism: Paraoerskovia marina. Proteins placed by automatic annotation (unreviewed entries).

Sub-pathway: 2-hydroxy-3-oxobutyl phosphate from D-ribulose 5-phosphate
Step 1 of 1: 3,4-dihydroxy-2-butanone-4-phosphate synthase (EC 4.1.99.12); GTP cyclohydrolase II (EC 3.5.4.25). Genes: ribA (SAMN04489860_1716, A0A1H1STR8)
  D-ribulose 5-phosphate = (2S)-2-hydroxy-3-oxobutyl phosphate + formate + H(+) [RHEA:18457]
  GTP + 4 H2O = 2,5-diamino-6-hydroxy-4-(5-phosphoribosylamino)-pyrimidine + formate + 2 phosphate + 3 H(+) [RHEA:23704]

Sub-pathway: 5-amino-6-(D-ribitylamino)uracil from GTP
Step 2 of 4: diaminohydroxyphosphoribosylaminopyrimidine deaminase (EC 3.5.4.26); 5-amino-6-(5-phosphoribosylamino)uracil reductase (EC 1.1.1.193). Genes: SAMN04489860_1714 (A0A1H1SUR3)
  2,5-diamino-6-hydroxy-4-(5-phosphoribosylamino)-pyrimidine + H2O + H(+) = 5-amino-6-(5-phospho-D-ribosylamino)uracil + NH4(+) [RHEA:21868]
  5-amino-6-(5-phospho-D-ribitylamino)uracil + NADP(+) = 5-amino-6-(5-phospho-D-ribosylamino)uracil + NADPH + H(+) [RHEA:17845]

Sub-pathway: riboflavin from 2-hydroxy-3-oxobutyl phosphate and 5-amino-6-(D-ribitylamino)uracil
Step 1 of 2: 6,7-dimethyl-8-ribityllumazine synthase (EC 2.5.1.78). Genes: ribH (SAMN04489860_1717, A0A1H1STJ6)
  (2S)-2-hydroxy-3-oxobutyl phosphate + 5-amino-6-(D-ribitylamino)uracil = 6,7-dimethyl-8-(1-D-ribityl)lumazine + phosphate + 2 H2O + H(+) [RHEA:26152]

Pathway: riboflavin biosynthesis (cofactor biosynthesis) in Paraoerskovia marina.
